# Bacillus subtilis subsp. subtilis 3NA

Carbohydrate-active enzymes of this genome, by CAZy family (locus or protein name [GenBank protein]).
Taxonomy ID: 135461
Lineage: cellular organisms; Bacteria; Bacillati; Bacillota; Bacilli; Caryophanales; Bacillaceae; Bacillus; Bacillus subtilis group; Bacillus subtilis
Glycoside Hydrolases (GH) in 50 proteins; GlycosylTransferases (GT) in 45 proteins; Polysaccharide Lyases (PL) in 7 proteins; Carbohydrate Esterases (CE) in 11 proteins; Carbohydrate-Binding Modules (CBM) in 25 proteins

GH1 (4): RP72_03220 [AJE93248.1]; RP72_21515 [AJE96706.1]; RP72_21080 [AJE96958.1]; RP72_01995 [AJE93022.1]
GH3 (1): RP72_01070 [AJE92853.1]
GH4 (4): RP72_03960 [AJE93383.1]; RP72_04495 [AJE93488.1]; RP72_16290 [AJE95733.1]; RP72_20715 [AJE96550.1]
GH5+CBM3 (1): RP72_09860 [AJE94503.1]
GH11 (1): RP72_10250 [AJE94578.1]
GH13 (4): RP72_04300 [AJE93449.1]; RP72_16925 [AJE95830.1]; RP72_18635 [AJE96151.1]; RP72_01695 [AJE92966.1]
GH13+CBM26 (1): RP72_01800 [AJE92986.1]
GH16 (1): RP72_20985 [AJE96603.1]
GH18 (3): RP72_18365 [AJE96101.1]; RP72_07560 (fragment) [AJE94057.1]; RP72_07565 (fragment) [AJE94058.1]
GH23 (3): RP72_06335 [AJE93820.1]; RP72_10425 [AJE94610.1]; RP72_11605 [AJE94838.1]
GH26 (1): RP72_03240 [AJE93252.1]
GH30 (1): RP72_09870 [AJE94505.1]
GH32 (2): RP72_18580 [AJE96141.1]; RP72_20440 [AJE96496.1]
GH32+CBM66 (1): RP72_14595 [AJE95407.1]
GH42 (2): RP72_03935 [AJE93378.1]; RP72_18420 [AJE96112.1]
GH43 (2): RP72_15540 [AJE95590.1]; RP72_21115 [AJE96626.1]
GH43+CBM6 (1): RP72_09875 [AJE94506.1]
GH43+CBM91 (1): RP72_09550 [AJE94442.1]
GH46 (1): RP72_14520 [AJE95393.1]
GH51 (2): RP72_15495 [AJE95581.1]; RP72_15380 [AJE96908.1]
GH53 (1): RP72_18415 [AJE96111.1]
GH68 (1): RP72_18575 [AJE96140.1]
GH73 (2): RP72_16830 [AJE95812.1]; RP72_19270 [AJE96270.1]
GH105 (2): RP72_03895 [AJE93371.1]; RP72_16205 [AJE95717.1]
GH126 (1): RP72_02455 [AJE93109.1]
GH171 (1): RP72_01065 [AJE92852.1]
GT1 (3): RP72_03160 [AJE93236.1]; RP72_06700 [AJE93890.1]; RP72_10580 [AJE94641.1]
GT2 (15): RP72_04045 [AJE93398.1]; RP72_04705 [AJE93529.1]; RP72_07075 [AJE93965.1]; RP72_07345 [AJE94016.1]; RP72_10785 [AJE94682.1]; RP72_11660 [AJE94849.1]; RP72_18490 [AJE96125.1]; RP72_18500 [AJE96127.1]; RP72_18515 [AJE96130.1]; RP72_19140 [AJE96247.1]; RP72_19210 [AJE96259.1]; RP72_20370 [AJE96483.1]; RP72_20410 [AJE96490.1]; RP72_19215 [AJE96260.1]; RP72_02470 [AJE93112.1]
GT4 (9): RP72_12195 [AJE94950.1]; RP72_13480 [AJE95192.1]; RP72_16585 [AJE95790.1]; RP72_16600 [AJE95793.1]; RP72_18510 [AJE96129.1]; RP72_18520 [AJE96131.1]; RP72_19135 [AJE96246.1]; RP72_19160 [AJE96250.1]; RP72_19245 [AJE96265.1]
GT5 (1): RP72_16620 [AJE95797.1]
GT8 (1): RP72_20640 [AJE96535.1]
GT26 (1): RP72_19255 [AJE96267.1]
GT28 (3): RP72_07325 [AJE94013.1]; RP72_08340 [AJE94207.1]; RP72_11915 [AJE94899.1]
GT35 (1): RP72_16615 [AJE95796.1]
GT51 (4): RP72_05575 [AJE93675.1]; RP72_12125 [AJE94937.1]; RP72_20165 [AJE96443.1]; RP72_17040 [AJE96920.1]
GT119 (3): RP72_20480 [AJE96504.1]; RP72_08335 [AJE94206.1]; RP72_08135 [AJE94168.1]
GT122 (1): RP72_18505 [AJE96128.1]
GTnc (3): RP72_04040 [AJE93397.1]; RP72_04050 [AJE93399.1]; RP72_20340 [AJE96477.1]
PL1 (2): RP72_04180 [AJE93425.1]; RP72_10145 [AJE94558.1]
PL3 (1): RP72_18835 [AJE96187.1]
PL9 (1): RP72_19615 [AJE96336.1]
PL11 (2): RP72_03920 [AJE93376.1]; RP72_03925 (fragment) [AJE96833.1]
PL26 (1): RP72_03940 [AJE93379.1]
CE4 (5): RP72_04390 [AJE93467.1]; RP72_05345 [AJE93630.1]; RP72_06635 [AJE93877.1]; RP72_09090 [AJE94353.1]; RP72_00945 [AJE92843.1]
CE7 (1): RP72_01870 [AJE92999.1]
CE9 (1): RP72_18865 [AJE96193.1]
CE12 (3): RP72_03905 [AJE93373.1]; RP72_03930 [AJE93377.1]; RP72_21010 [AJE96608.1]
CE14 (1): RP72_12200 [AJE94951.1]
CBM34+GH13 (1): RP72_18665 [AJE96156.1]
CBM48+GH13 (1): RP72_16635 [AJE95799.1]
CBM50 (9): RP72_06825 [AJE93915.1]; RP72_06970 [AJE93944.1]; RP72_07035 [AJE93957.1]; RP72_07550 [AJE94055.1]; RP72_07555 [AJE94056.1]; RP72_12480 [AJE95003.1]; RP72_14055 [AJE95305.1]; RP72_15025 [AJE95490.1]; RP72_15170 [AJE95519.1]
CBM50+CBM50 (1): RP72_10465 [AJE94618.1]
CBM50+CBM50+CBM50 (1): RP72_05230 [AJE93608.1]
CBM50+CBM50+CBM50+CBM50 (1): RP72_10575 [AJE94640.1]
CBM50+CBM50+CBM50+CBM50+CBM50 (1): RP72_05205 [AJE93603.1]
CBM50+CBM50+GH18 (2): RP72_03155 [AJE93235.1]; RP72_00110 [AJE92701.1]
CBM63 (1): RP72_10135 [AJE94556.1]
CBM68+CBM48+GH13 (1): RP72_16115 [AJE95699.1]